Porphyrin and Chlorophyll Metabolism in Saccharomyces cerevisiae S288C
Subsystem of iTO977_v1.00_raven (YeastsModels), a genome-scale metabolic model of Saccharomyces cerevisiae S288C. It holds 3 reactions.

- NADPH + dihydrosirohydrochlorin -> NADP(+) + sirohydrochlorin in the cytoplasm. sirohydrochlorin dehydrogenase, no gene assigned.
- Fe2+ + sirohydrochlorin -> Siroheme in the cytoplasm. sirohydrochlorin ferrochetalase, no gene assigned.
- Heme O + NADH + O2 -> Heme A + NAD(+) in the mitochondrion. Heme O monooxygenase, mitochondrial, no gene assigned.